MapMan bin: Protein homeostasis > ubiquitin-proteasome system > N-degron pathways > Ac/N-degron pathway > Doa10 E3 ubiquitin ligase complex > E3 ubiquitin ligase component Doa10
Species: Oryza sativa ssp. indica
Database: MapMan bin assignment (PLAZA 5.0)
Identifier: 19.2.1.1.1.1
Parent bin: Protein homeostasis > ubiquitin-proteasome system > N-degron pathways > Ac/N-degron pathway > Doa10 E3 ubiquitin ligase complex

Genes assigned to this bin (2):
- OsR498G0613033800.01
- OsR498G0815023200.01
